Pathway: Nucleotide excision repair - Nicotiana sylvestris (wood tobacco)
KEGG pathway nsy03420
Organism: Nicotiana sylvestris (wood tobacco) (Eukaryotes > Plants > Eudicots > Nightshade family)
Projected from a reference pathway through KEGG orthologs, so not all of it need apply to this organism.
Class: Genetic Information Processing > Replication and repair

[Genes]
  104219734: DNA polymerase I B, chloroplastic/mitochondrial-like isoform X1 [K02335; EC 2.7.7.7]
  104214032: RING-box protein 1a-like [K03868; EC 2.3.2.32]
  104219570: RING-box protein 1a [K03868; EC 2.3.2.32]
  104236463: RING-box protein 1a-like [K03868; EC 2.3.2.32]
  104211991: cullin-4 [K10609]
  104249289: DNA damage-binding protein 1 isoform X1 [K10610]
  104244550: protein DAMAGED DNA-BINDING 2 [K10140]
  104236931: DNA repair protein RAD4 [K10838]
  104211720: ubiquitin receptor RAD23b isoform X1 [K10839]
  104230603: ubiquitin receptor RAD23d-like [K10839]
  104233051: ubiquitin receptor RAD23d [K10839]
  104238574: ubiquitin receptor RAD23c-like [K10839]
  104243559: ubiquitin receptor RAD23b-like isoform X1 [K10839]
  104248959: WD repeat-containing protein ATCSA-1-like isoform X1 [K10570]
  104246383: protein CHROMATIN REMODELING 8 [K10841]
  104219886: UV-stimulated scaffold protein A homolog [K23720]
  104226138: DNA-directed RNA polymerase II subunit RPB1 [K03006; EC 2.7.7.6]
  104216839: DNA-directed RNA polymerase II subunit RPB2 isoform X1 [K03010; EC 2.7.7.6]
  RPB2 (104232823): DNA-directed RNA polymerase II subunit RPB2 [K03010; EC 2.7.7.6]
  104233993: DNA-directed RNA polymerases II, IV and V subunit 3 [K03011]
  104230419: DNA-directed RNA polymerase II subunit 4 [K03012]
  104230906: DNA-directed RNA polymerases IV and V subunit 4 [K03012]
  104233296: DNA-directed RNA polymerase II subunit 4-like [K03012]
  104211124: DNA-directed RNA polymerases II and IV subunit 5A-like [K03013]
  104215507: DNA-directed RNA polymerase V subunit 5A [K03013]
  104225432: DNA-directed RNA polymerases II and IV subunit 5A-like [K03013]
  104214946: LOW QUALITY PROTEIN: DNA-directed RNA polymerases II, IV and V subunit 6A-like [K03014]
  104215280: DNA-directed RNA polymerases II and V subunit 6B-like [K03014]
  104230108: DNA-directed RNA polymerase II subunit RPB7-like [K03015]
  104232520: DNA-directed RNA polymerase II subunit RPB7 [K03015]
  104211897: DNA-directed RNA polymerases II, IV and V subunit 8B-like isoform X1 [K03016]
  104217832: DNA-directed RNA polymerases II and V subunit 8A-like [K03016]
  104235999: DNA-directed RNA polymerases II, IV and V subunit 8B-like [K03016]
  104236000: DNA-directed RNA polymerases II and V subunit 8A-like isoform X1 [K03016]
  104246154: DNA-directed RNA polymerases II, IV and V subunit 9A [K03017]
  104213168: DNA-directed RNA polymerases II, IV and V subunit 11-like [K03008]
  104233037: DNA-directed RNA polymerases II, IV and V subunit 11 isoform X1 [K03008]
  104237889: cyclin-dependent kinase D-3-like isoform X1 [K02202; EC 2.7.11.22, 2.7.11.23]
  104216425: uncharacterized protein [K10842]
  104212638: cyclin-H1-1-like [K06634]
  104245637: cyclin-H1-1 isoform X1 [K06634]
  104228488: general transcription and DNA repair factor IIH helicase/translocase subunit XPB1-like [K10843; EC 5.6.2.4]
  104237893: general transcription and DNA repair factor IIH helicase/translocase subunit XPB1 [K10843; EC 5.6.2.4]
  104235241: general transcription and DNA repair factor IIH helicase subunit XPD [K10844; EC 5.6.2.3]
  104232593: general transcription and DNA repair factor IIH subunit TFB5-like [K10845]
  104246667: general transcription and DNA repair factor IIH subunit TFB5-like [K10845]
  104211237: general transcription and DNA repair factor IIH subunit TFB1-1 isoform X1 [K03141]
  104227221: general transcription factor IIH subunit 2 [K03142]
  104226344: general transcription and DNA repair factor IIH subunit TFB4 [K03143]
  104214900: general transcription and DNA repair factor IIH subunit TFB2 [K03144]
  104247079: DNA repair protein UVH3 [K10846]
  104224037: replication protein A 70 kDa DNA-binding subunit B-like [K07466]
  104237260: replication protein A 70 kDa DNA-binding subunit A-like [K07466]
  104244668: replication protein A 70 kDa DNA-binding subunit A [K07466]
  104220841: replication protein A 32 kDa subunit B isoform X1 [K10739]
  104232390: replication protein A 32 kDa subunit A-like [K10739]
  104245870: replication protein A 14 kDa subunit B [K10740]
  104239166: DNA repair endonuclease UVH1 [K10848; EC 3.1.-.-]
  104242551: DNA excision repair protein ERCC-1 [K10849]
  104214586: DNA polymerase delta catalytic subunit [K02327; EC 2.7.7.7]
  104217834: DNA polymerase delta small subunit isoform X2 [K02328]
  104220525: uncharacterized protein isoform X1 [K03504]
  104228664: uncharacterized protein [K03505]
  104249678: uncharacterized protein [K03505]
  104245270: DNA polymerase epsilon catalytic subunit A-like [K02324; EC 2.7.7.7]
  104220983: DNA polymerase epsilon subunit B [K02325; EC 2.7.7.7]
  104230566: DNA polymerase II subunit B4 [K02326; EC 2.7.7.7]
  104228058: proliferating cell nuclear antigen [K04802]
  104236918: replication factor C subunit 1 [K10754]
  104220498: replication factor C subunit 2 [K10755]
  104225340: replication factor C subunit 4-like [K10755]
  104242976: replication factor C subunit 2 [K10755]
  104229204: uncharacterized protein [K10756]
  104229932: replication factor C subunit 3-like [K10756]
  104236006: replication factor C subunit 3-like [K10756]
  104245041: replication factor C subunit 3 [K10756]
  104246944: replication factor C subunit 3 [K10756]
  104236359: DNA ligase 1 [K10747; EC 6.5.1.1, 6.5.1.6, 6.5.1.7]
